GMP biosynthesis in Spiroplasma chrysopicola DF-1

Class: Purine metabolism. Proteins placed by automatic annotation (unreviewed entries).

Sub-pathway: GMP from XMP (L-Gln route)
Step 1 of 1: GMP synthase (glutamine-hydrolyzing) (EC 6.3.5.2). Genes: guaA (SCHRY_v1c02560, R4UHN4)
  XMP + L-glutamine + ATP + H2O = GMP + L-glutamate + AMP + diphosphate + 2 H(+) [RHEA:11680]
